# External stimuli response > carbon dioxide

Organism: Salvia bowleyana
Source: MapMan bin assignment (PLAZA 5.0)

External stimuli response > carbon dioxide > sensing and signalling (4):
SalBow6G5223 SalBow2G3297 SalBow6G1389 SalBow1G3358

Identifier: 26.2
Parent bin: External stimuli response
Child terms with annotated genes: External stimuli response > carbon dioxide > sensing and signalling (4)
